# Protein modification > phosphorylation > protein serine/threonine phosphatase superfamily > PPM/PP2C Mn/Mg-dependent phosphatase families > clade E phosphatase

Organism: Allium sativum
Source: MapMan bin assignment (PLAZA 5.0)

Genes assigned to this bin (7):
- Asa2G07191
- Asa4G02734
- Asa5G04572
- Asa6G03687
- Asa7G00508
- Asa7G06672
- Asa8G00672

Identifier: 18.4.25.2.5
Parent bin: Protein modification > phosphorylation > protein serine/threonine phosphatase superfamily > PPM/PP2C Mn/Mg-dependent phosphatase families
